Coumarin biosynthesis (via 2-coumarate)

Organism: Corymbia citriodora
Source: Plant Reactome R-CCI-1119284; GO: coumarin biosynthetic process (GO:0009805)

Inferred computationally, by protein orthology, from the curated rice pathway; names of forms and residue numbers follow that pathway's proteins.

Part of: Secondary metabolism

Steps:

Step 1. coumarinic acid-beta-D-glucoside+H2O->coumarinate+beta-D-glucose
Equation: coumarinic acid-beta-D-glucoside + H2O → coumarinate + beta-D-glucose
Takes place in: cytosol
Catalysed by: Homologues of Os3bglu7 - beta-glucosidase (LOC_OS03G49600.1), beta-glucosidase activity (EC 3.2.1.21)
Where:
  coumarinic acid-beta-D-glucoside = 2-(beta-D-glucosyloxy)-cis-cinnamic acid
  coumarinate = 2-(beta-D-glucosyloxy)-cis-cinnamate
  beta-D-glucose = D-glucopyranose
  Homologues of Os3bglu7 - beta-glucosidase (LOC_OS03G49600.1) = any of gene-BT93_L1776, gene-BT93_F2131, gene-BT93_F2133

Members (3): gene-BT93_F2131, gene-BT93_F2133, gene-BT93_L1776